L-threonine degradation via oxydo-reductase pathway in Cutibacterium avidum ATCC 25577

Class: Amino-acid degradation. Proteins placed by automatic annotation (unreviewed entries).

Sub-pathway: glycine from L-threonine
Step 1 of 2: L-threonine 3-dehydrogenase (EC 1.1.1.103). Genes: tdh (HMPREF9153_1452, G4CY45)
  L-threonine + NAD(+) = (2S)-2-amino-3-oxobutanoate + NADH + H(+) [RHEA:13161]
Step 2 of 2: glycine C-acetyltransferase (EC 2.3.1.29). Genes: kbl (HMPREF9153_1453, G4CY46)
  glycine + acetyl-CoA = (2S)-2-amino-3-oxobutanoate + CoA [RHEA:20736]
